Organism: Bradyrhizobium diazoefficiens USDA 110. Proteins placed by automatic annotation (unreviewed entries).

Sub-pathway: L-cysteine from L-serine
Step 1 of 2: serine O-acetyltransferase (EC 2.3.1.30). Genes: cysE (Q89EC9)
  L-serine + acetyl-CoA = O-acetyl-L-serine + CoA [RHEA:24560]
Step 2 of 2: cysteine synthase (EC 2.5.1.47). Genes: cysK (Q89L66)
  O-acetyl-L-serine + hydrogen sulfide = L-cysteine + acetate [RHEA:14829]

Pathway: L-cysteine biosynthesis (amino-acid biosynthesis) in Bradyrhizobium diazoefficiens USDA 110.
